D-ribose degradation in Erysipelothrix inopinata

Class: Carbohydrate metabolism. Proteins placed by automatic annotation (unreviewed entries).

Sub-pathway: D-ribose 5-phosphate from beta-D-ribopyranose
Step 2 of 2: ribokinase (EC 2.7.1.15). Genes: rbsK (H9L01_02625, A0A7G9S0A4)
  D-ribose + ATP = D-ribose 5-phosphate + ADP + H(+) [RHEA:13697]

Not placed at a step:
Member: tagatose-6-phosphate kinase (EC 2.7.1.144); deoxyribokinase (EC 2.7.1.229). Genes: rbsK (H9L01_01590, A0A7G9RZR0)
  D-tagatofuranose 6-phosphate + ATP = D-tagatofuranose 1,6-bisphosphate + ADP + H(+) [RHEA:12420]
  2-deoxy-D-ribose + ATP = 2-deoxy-D-ribose 5-phosphate + ADP + H(+) [RHEA:30871]
